EMBL GEMs Sphingomonas pruni NBRC 15498: genome-scale metabolic model of Sphingomonas pruni NBRC 15498
Built automatically with CarveMe from the RefSeq genome (Machado et al. 2018, PMID 30192979).

The model has 1627 reactions, 1177 metabolites and 745 genes. Metabolites by compartment: cytosol 850, periplasm 178, extracellular space 149.
The model file names no subsystems; reactions are grouped by the subsystem or pathway that their identifiers have in BiGG, VMH, KEGG or MetaCyc, so a group may be only a fragment of its pathway.

Subsystems (reactions, genes):
- Exchange and demand reactions: 152, 0
- Glycerophospholipid metabolism: 134, 16
- Cofactor and Prosthetic Group Biosynthesis: 133, 106
- Transport, Inner Membrane: 123, 41
- Cell Envelope Biosynthesis: 107, 43
- Nucleotide Salvage Pathway: 86, 49
- Alternate Carbon Metabolism: 81, 69
- Transport, Outer Membrane Porin: 69, 6
- Transport: 59, 31
- Membrane Lipid Metabolism: 53, 28
- Arginine and proline metabolism: 37, 31
- Transport, extracellular: 32, 16
- Murein Recycling: 30, 19
- Inorganic Ion Transport and Metabolism: 29, 29
- Purine and Pyrimidine Biosynthesis: 22, 20
- Reactions with no subsystem: 21, 14
- Valine, leucine, and isoleucine metabolism: 20, 17
- Glycolysis / Gluconeogenesis: 20, 19
- Tyrosine, Tryptophan, and Phenylalanine Metabolism: 20, 20
- Oxidative Phosphorylation: 20, 26
- Transport, Outer Membrane: 17, 10
- Histidine metabolism: 15, 16
- PHAs Metabolism: 14, 1
- Cysteine Metabolism: 13, 24
- Methionine Metabolism: 13, 15
- Threonine and Lysine Metabolism: 13, 20
- Pentose phosphate pathway: 13, 15
- Folate Metabolism: 12, 12
- Murein Biosynthesis: 12, 9
- Citric Acid Cycle: 10, 12
- Glycine and Serine Metabolism: 9, 9
- Mannan Metabolism: 9, 3
- Amino acids and related molecules: 8, 7
- Pyruvate metabolism: 8, 8
- Carbohydrates and related molecules: 8, 6
- Nitrogen metabolism: 8, 7
- Anaplerotic Reactions: 7, 8
- Tyrosine metabolism: 6, 5
- Alanine and Aspartate Metabolism: 6, 13
- Lysine metabolism: 6, 4
- Lipids: 5, 3
- Vitamins and Cofactor Biosynthesis: 5, 3
- Methylglyoxal Metabolism: 5, 7
- Fatty acid activation: 5, 4
- Glucan Metabolism: 5, 3
- TCA cycle: 4, 3
- Sulfur metabolism: 4, 2
- Aromatic Compound degradation: 4, 1
- Aromatic Compounds Degradation, B Ketoadipate pathway: 4, 2
- Energy Metabolism: 4, 1
- Nucleotides and nucleic acids: 4, 4
- Valine, leucine and isoleucine degradation: 4, 3
- Central Metabolism: 4, 5
- Glycine, serine, alanine, and threonine metabolism: 4, 4
- NAD Metabolism: 4, 2
- Lipopolysaccharide Biosynthesis / Recycling: 4, 0
- Aromatic Acid Breakdown: 3, 2
- Fatty Acid Degradation: 3, 5
- Riboflavin metabolism: 3, 4
- Propanoate metabolism: 3, 2
- Nucleotide Metabolism: 3, 3
- Nucleotides: 3, 3
- Starch and sucrose metabolism: 3, 4
- 4 hydroxyphenylacetate catabolism: 3, 2
- Membrane bioenergetics: 3, 1
- Polyprenyl Metabolism: 3, 2
- Fructose and mannose metabolism: 3, 3
- Phosphate and sulfur: 3, 1
- Putative Transporters: 3, 1
- Glutamate metabolism: 3, 4
- Amino Acid Metabolism: 2, 3
- Glycerolipid metabolism: 2, 4
- Redox Metabolism: 2, 2
- Alternate Carbon and Nitrogen source, Amines and Polyamines Metabolism: 2, 1
- Cellulose Metabolism: 2, 1
- Purine metabolism: 2, 0
- Folate biosynthesis: 2, 2
- Galactose metabolism: 2, 1
- Glyoxylate and dicarboxylate metabolism: 2, 5
- Glutathione metabolism: 2, 1
- Biomass and maintenance functions: 2, 3
- Gluconeogenesis: 2, 1
- Fatty Acid Metabolism: 2, 0
- Respiration: 2, 2
- Pentose and glucuronate interconversions: 2, 2
- Benzoate degradation: 1, 2
- Urea cycle and metabolism of amino groups: 1, 1
- Pyruvate Met: 1, 1
- Coenzymes and prosthetic groups: 1, 1
- Purine metabolism (De novo): 1, 2
- IMP Biosynthesis: 1, 2
- Other Amino Acid Metabolism: 1, 1
- Pyrimidine metabolism: 1, 1
- UTP/CTP de novo Synthesis: 1, 1
- Photosynthesis: 1, 0
- Respiratory chain: 1, 2
- Glycolysis: 1, 2
- Calvin cycle/Pentose phosphate pathway: 1, 1
- Butanoate metabolism: 1, 3
- Anaplerotic Pathway: 1, 0
- Laminarine Metabolism: 1, 2
- Glycine, serine and threonine metabolism: 1, 0
- Inositol phosphate metabolism: 1, 1
- 1 2 Propanediol Catabolism: 1, 1
- Inositol Metabolism: 1, 1
- Other: 1, 0
- Nitrite metabolism: 1, 1
- CoA Biosynthesis: 1, 0
- Vitamin B6 metabolism: 1, 1
- Pyridoxine Metabolism: 1, 1
- Alternate Carbon source: 1, 0
- Secondary transporters: 1, 1
- Oxidoreduction of electron transfer metabolites: 1, 1
- SUC transport: 1, 0
- Cofactor and Prosthetic Group Metabolism: 1, 4
- Tryptophan metabolism: 1, 1

Biomass reaction Biomass reaction: 0.000215957 10-Formyltetrahydrofolate + 0.497466 L-Alanine + 0.000215957 S-Adenosyl-L-methionine + 0.286451 L-Arginine + 0.233442 L-Asparagine + 0.233442 L-Aspartate + 52.4155 ATP + 0.00504062 Calcium + 0.00504062 Chloride + 0.000557809 Coenzyme A + 9.68419e-05 Co2+ + 0.129292 CTP + 0.000686609 Cu2+ + 0.0886878 L-Cysteine + 0.0253397 DATP + 0.0261638 DCTP + 0.0261638 DGTP + 0.0253397 DTTP + 0.000215957 Flavin adenine dinucleotide oxidized + 0.00650293 Fe2+ + 0.00756142 Fe3+ + 0.254849 L-Glutamine + 0.254849 L-Glutamate + 0.59329 Glycine + 0.208303 GTP + 47.0666 H2O + 0.0917461 L-Histidine + 0.281354 L-Isoleucine + 0.189029 Potassium + 0.436303 L-Leucine + 0.332324 L-Lysine + 0.148832 L-Methionine + 0.00840103 Magnesium + 0.000215957 5,10-Methylenetetrahydrofolate + 0.000669178 Mn2+ + 9.68419e-05 Menaquinol 8 + 0.00177318 Nicotinamide adenine dinucleotide + 0.000432883 Nicotinamide adenine dinucleotide phosphate + 0.179414 L-Phenylalanine + 0.214074 L-Proline + 0.000215957 Pyridoxal 5'-phosphate + 0.000215957 Riboflavin + 0.208977 L-Serine + 0.004201 Sulfate + 0.000215957 5,6,7,8-Tetrahydrofolate + 0.000215957 Thiamine diphosphate + 0.245675 L-Threonine + 0.0550478 L-Tryptophan + 0.133541 L-Tyrosine + 0.0968419 Undecaprenyl-diphospho-N-acetylmuramoyl-(N-acetylglucosamine)-L-ala-D-glu-meso-2,6-diaminopimeloyl-D-ala-D-ala + 0.139553 UTP + 0.409798 L-Valine + 0.000330231 Zinc => 52.2462 ADP + 52.2462 H+ + 52.242 Phosphate + 0.749462 Diphosphate